L-serine biosynthesis in Paracandidimonas soli

Class: Amino-acid biosynthesis. Proteins placed by automatic annotation (unreviewed entries).

Sub-pathway: L-serine from 3-phospho-D-glycerate
Step 1 of 3: phosphoglycerate dehydrogenase (EC 1.1.1.95); 2-oxoglutarate reductase (EC 1.1.1.399). Genes: EV686_10263 (A0A4R3VCK0)
  (2R)-3-phosphoglycerate + NAD(+) = 3-phosphooxypyruvate + NADH + H(+) [RHEA:12641]
  (R)-2-hydroxyglutarate + NAD(+) = 2-oxoglutarate + NADH + H(+) [RHEA:49612]
Step 2 of 3: phosphoserine transaminase (EC 2.6.1.52). Genes: serC (EV686_102392, A0A4R3VDK2)
  O-phospho-L-serine + 2-oxoglutarate = 3-phosphooxypyruvate + L-glutamate [RHEA:14329]
  4-(phosphooxy)-L-threonine + 2-oxoglutarate = (R)-3-hydroxy-2-oxo-4-phosphooxybutanoate + L-glutamate [RHEA:16573]
Step 3 of 3: phosphoserine phosphatase (EC 3.1.3.3). Genes: EV686_10885 (A0A4R3UVQ6), EV686_103217 (A0A4R3V6K4)
  O-phospho-L-serine + H2O = L-serine + phosphate [RHEA:21208]
  O-phospho-D-serine + H2O = D-serine + phosphate [RHEA:24873]
